Organism: Petrotoga mexicana DSM 14811. Proteins placed by automatic annotation (unreviewed entries).

Sub-pathway: adenosylcobalamin from cob(II)yrinate a,c-diamide
Step 2 of 7: corrinoid adenosyltransferase (EC 2.5.1.17). Genes: X927_07020 (A0A2K1P7F0)
  2 cob(II)yrinate a,c diamide + reduced [electron-transfer flavoprotein] + 2 ATP = 2 adenosylcob(III)yrinate a,c-diamide + 2 triphosphate + oxidized [electron-transfer flavoprotein] + 3 H(+) [RHEA:11528]
  2 cob(II)alamin + reduced [electron-transfer flavoprotein] + 2 ATP = 2 adenosylcob(III)alamin + 2 triphosphate + oxidized [electron-transfer flavoprotein] + 3 H(+) [RHEA:28671]
Step 5 of 7: adenosylcobinamide-phosphate guanylyltransferase (EC 2.7.7.62); adenosylcobinamide kinase (EC 2.7.1.156). Genes: X927_06275 (A0A2K1P8T3)
  adenosylcob(III)inamide phosphate + GTP + H(+) = adenosylcob(III)inamide-GDP + diphosphate [RHEA:22712]
  adenosylcob(III)inamide + ATP = adenosylcob(III)inamide phosphate + ADP + H(+) [RHEA:15769]
  adenosylcob(III)inamide + GTP = adenosylcob(III)inamide phosphate + GDP + H(+) [RHEA:15765]
Step 7 of 7: adenosylcobinamide-GDP ribazoletransferase (EC 2.7.8.26). Genes: cobS (X927_06280, A0A2K1P8Y4)
  alpha-ribazole 5'-phosphate + adenosylcob(III)inamide-GDP = adenosylcob(III)alamin 5'-phosphate + GMP + H(+) [RHEA:23560]
  alpha-ribazole + adenosylcob(III)inamide-GDP = adenosylcob(III)alamin + GMP + H(+) [RHEA:16049]

Pathway: adenosylcobalamin biosynthesis (cofactor biosynthesis) in Petrotoga mexicana DSM 14811.
